A KEGG organism pathway
Organism: Alistipes shahii (Prokaryotes > Bacteria > Bacteroidota > Alistipes)
Projected from a reference pathway through KEGG orthologs, so not all of it need apply to this organism.

Genes
- AL1_26280: alanine racemase [K01798; EC 5.1.1.1, 6.3.2.10]
- AL1_30430: UDP-N-acetylmuramoyl-tripeptide--D-alanyl-D-alanine ligase [K01929; EC 6.3.2.10]
- AL1_15590: phospho-N-acetylmuramoyl-pentapeptide-transferase [K01000; EC 2.7.8.13]
- AL1_17120: UDP-N-acetylglucosamine--N-acetylmuramyl-(pentapeptide) pyrophosphoryl-undecaprenol N-acetylglucosamine transferase [K02563; EC 2.4.1.227]

This pathway is Vancomycin resistance - Alistipes shahii.
KEGG pathway ash01502
Class: Human Diseases > Drug resistance: antimicrobial
